EMBL GEMs Bavariicoccus seileri DSM 19936, a genome-scale metabolic model of Bavariicoccus seileri DSM 19936: subsystems with one or two reactions
The model file names no subsystems; reactions are grouped by the subsystem or pathway that their identifiers have in BiGG, VMH, KEGG or MetaCyc, so a group may be only a fragment of its pathway.

Benzoate degradation
- CoA + 3-Oxoadipyl-CoA => Acetyl-CoA + Succinyl-CoA in the cytosol. 3-oxoadipyl-CoA thiolase (EC 2.3.1.174), encoded by WP_022797213.1.

Aminosugars metabolism
- N-Acetyl-D-glucosamine 6-phosphate <=> N-Acetyl-D-glucosamine 1-phosphate in the cytosol. Phosphoacetylglucosamine mutase (EC 5.4.2.3), no gene assigned.

Carbohydrate Metabolism
- (S)-2-Acetolactate + H+ => CO2 + R Acetoin in the cytosol. Acetolactate decarboxylase (EC 4.1.1.5), encoded by WP_022796952.1.

Alternate Carbon, Butanediol Metabolism
- CoA + NAD+ + R Acetoin => Acetaldehyde + Acetyl-CoA + H+ + NADH in the cytosol. Acetoin dehydrogenase, encoded by WP_022795705.1 and WP_022795706.1 and WP_022795707.1 and WP_022795708.1.

Pyruvate Met
- Acetyl phosphate + H2O => Acetate + H+ + Phosphate in the cytosol. Acylphosphatase (2) (EC 3.6.1.7), encoded by WP_022795620.1.

Nucleotides
- DAMP + DATP <=> 2 DADP in the cytosol. Adenylate kinase (d form), encoded by WP_022796210.1.

Purine metabolism (De novo)
- 5-amino-1-(5-phospho-D-ribosyl)imidazole + ATP + CO2 + H2O => 5-amino-1-(5-phospho-D-ribosyl)imidazole-4-carboxylate + ADP + 2 H+ + Phosphate in the cytosol. Phosphoribosylaminoimidazole carboxylase  ATP dependent, encoded by WP_022795724.1 and WP_033420729.1.

Redox Metabolism
- Formaldehyde + H2O + NAD+ => Formate + 2 H+ + NADH in the cytosol. Aldehyde dehydrogenase  formaldehyde  NAD (EC 1.2.1.46), encoded by WP_022796873.1.

ATP-driven transport
- ATP [cytosol] + H2O [cytosol] + L-Arginine [extracellular space] => ADP [cytosol] + L-Arginine [cytosol] + H+ [cytosol] + Phosphate [cytosol]. L-arginine transport via ABC system (EC 3.6.3.21), encoded by WP_022795795.1 and WP_026501634.1 and WP_026501635.1.
- ATP [cytosol] + H2O [cytosol] + L-Threonine [extracellular space] => ADP [cytosol] + H+ [cytosol] + Phosphate [cytosol] + L-Threonine [cytosol]. L-threonine transport via ABC system, encoded by WP_022797167.1 and WP_022797168.1 and WP_022797169.1 and WP_022797170.1 and WP_022797171.1.

Aromatic Compound degradation
- ATP + CoA + 4 H+ + Benzoate => AMP + Diphosphate + Benzoyl-CoA in the cytosol. Benzoate CoA ligase (EC 6.2.1.25), no gene assigned.
- CoA + 4 H+ + O-Succinylbenzoyl-CoA <=> Succinyl-CoA + Benzoyl-CoA in the cytosol. Benzoylsuccinyl-CoA thiolase, no gene assigned.

Nitrogen metabolism
- ATP + CO2 + Ammonium <=> ADP + Carbamoyl phosphate + 2 H+ in the cytosol. Carbamate kinase (EC 2.7.2.2), encoded by WP_022796947.1.

Cellulose Metabolism
- Phosphate + Cellobiose <=> D-Glucose 1-phosphate + D-Glucose in the cytosol. Cellobiose phosphorylase (EC 2.4.1.20), encoded by WP_022795949.1.

Alternate Carbon and Nitrogen source, Amines and Polyamines Metabolism
- H2O + Choline sulfate => Choline + H+ + Sulfate in the cytosol. CHOLINE-SULFATASE-RXN (EC 3.1.6.6), no gene assigned.

Secondary transporters
- H+ [extracellular space] + Chorismate [extracellular space] <=> Chorismate [cytosol] + H+ [cytosol]. Chorismate transport inout via proton symport, no gene assigned.
- 2-Dehydro-3-deoxy-D-gluconate [extracellular space] + H+ [extracellular space] <=> 2-Dehydro-3-deoxy-D-gluconate [cytosol] + H+ [cytosol]. 2-dehydro-3-deoxy-D-gluconate transport via proton symport, reversible, encoded by WP_052168294.1.

Glycine, serine and threonine metabolism
- Hydrogen sulfide + L-Serine => L-Cysteine + H2O in the cytosol. L-cysteine (EC 4.2.1.22), encoded by WP_022796891.1.
- Glycine + H+ + Lipoylprotein => CO2 + S Aminomethyldihydrolipoylprotein in the cytosol. Glycine-cleavage complex (EC 1.4.4.2), no gene assigned.

Membrane bioenergetics
- 2 H+ [cytosol] + 0.5 O2 [cytosol] + Menaquinol 7 [cytosol] => H2O [cytosol] + 2 H+ [extracellular space] + Menaquinone 7 [cytosol]. Menaquinol oxidase  71 protons, encoded by WP_022796144.1 and WP_022796145.1.
- H+ + NADH + Menaquinone 7 => NAD+ + Menaquinol 7 in the cytosol. NADH dehydrogenase  Menaquinone 7  no proton, encoded by WP_022795635.1 or WP_022796150.1.

Purine metabolism
- ATP + Deoxyadenosine => ADP + DAMP + H+ in the cytosol. Deoxyadenosine kinase (EC 2.7.1.76), encoded by WP_022796913.1.
- ATP + IDP => ADP + ITP in the cytosol. Nucleoside diphosphate kinase  ATPIDP (EC 2.7.4.6), encoded by WP_022796933.1.

Other Amino Acid Metabolism
- D-Alanine + H2O + O2 => Hydrogen peroxide + Ammonium + Pyruvate in the cytosol. D amino acid oxidase (EC 1.4.3.3), encoded by WP_022797039.1.

Folate biosynthesis
- Dihydroneopterin => Glycolaldehyde + 2 Amino 4 hydroxy 6 hydroxymethyl 7 8 dihydropteridine in the cytosol. Dihydroneopterin aldolase, no gene assigned.
- 4-Aminobenzoate + 2 Amino 4 hydroxy 6 hydroxymethyl 7 8 dihydropteridine => Dihydropteroate + H2O in the cytosol. Dihydropteroate synthase, no gene assigned.

Phenylacetyl-CoA pathway
- CoA + 2 H2O + 1,2-Dihydroxy-1,2-dihydrophenylacetyl-CoA => (3S)-3-Hydroxyadipyl-CoA + Acetyl-CoA + H+ + H2 in the cytosol. 1,2-Dihydroxy-1,2-dihydrophenylacetyl-CoA Hydratase/Isomerase/Ketothiolase complex, no gene assigned.

Polyprenyl Metabolism
- Farnesyl diphosphate + 7 Isopentenyl diphosphate => 7 Diphosphate + All trans Decaprenyl diphosphate in the cytosol. Decaprenyl synthase (EC 2.5.1.91), no gene assigned.
- Isopentenyl diphosphate + All trans Decaprenyl diphosphate => Diphosphate + Undecaprenyl diphosphate in the cytosol. Undecaprenyl-diphosphate synthase, encoded by WP_022797023.1.

Valine, leucine and isoleucine degradation
- H2O + 2-Methylprop-2-enoyl-CoA => (S)-3-Hydroxyisobutyryl-CoA in the cytosol. 3-hydroxyacyl-CoA dehydratase (3-hydroxyisobutyryl-CoA) (mitochondria) (EC 4.2.1.17), no gene assigned.

Fatty acid activation
- ATP + CoA + Hexadecanoate (n-C16:0) => AMP + Palmitoyl-CoA (n-C16:0CoA) + Diphosphate in the cytosol. Fatty acid  CoA ligase  hexadecanoate (EC 6.2.1.3), no gene assigned.

Energy Metabolism
- FADH2 + Menaquinone 8 => FAD + Menaquinol 8 in the cytosol. Menaquinone:FAD oxidoreductase, no gene assigned.
- FADH2 + 2 NAD+ + Ferredoxin (reduced form 4:2) <=> FAD + 2 NADH + Ferredoxin (oxidized form 4:2) in the cytosol. NAD:FAD oxidoreductase, no gene assigned.

Fatty acid synthesis
- 3 H+ + Malonyl-[acyl-carrier protein] + 2 NADPH + Octadecanoyl-ACP (n-C18:0ACP) => Acyl carrier protein + CO2 + H2O + 2 NADP+ + Eicosanoyl-ACP (n-C20:0) in the cytosol. Fatty acid biosynthesis (n-C20:0), no gene assigned.

Fructose and mannose metabolism
- D-Fructose 1-phosphate <=> Dihydroxyacetone phosphate + D-Glyceraldehyde in the cytosol. D Fructose 1 phosphate D glyceraldehyde 3 phosphate lyase (EC 4.1.2.13), encoded by WP_022796737.1.
- NAD+ + D-Sorbitol => D-Fructose + H+ + NADH in the cytosol. D sorbitol dehydrogenase  D fructose producing (EC 1.1.1.15), encoded by WP_022797088.1.

Transport, Outer Membrane
- Fe-enterobactin [extracellular space] + H+ [periplasm] => H+ [cytosol] + Fe-enterobactin [periplasm]. Fe-enterobactin transport via ton system (extracellular), no gene assigned.
- H+ [periplasm] + Salmochelin-S4-Fe-III [extracellular space] => H+ [cytosol] + Salmochelin-S4-Fe-III [periplasm]. Salmochelin S4 Fe III transport via ton system extracellular, no gene assigned.

One carbon pool by folate
- 5,6,7,8-Tetrahydrofolate + S Aminomethyldihydrolipoylprotein => 5,10-Methylenetetrahydrofolate + Ammonium + Dihydrolipolprotein in the cytosol. Glycine cleavage complex (EC 2.1.2.10), no gene assigned.

Glutamate metabolism
- ATP + L-Glutamate + Ammonium => ADP + L-Glutamine + H+ + Phosphate in the cytosol. Glutamine synthetase (EC 6.3.1.2), encoded by WP_022796871.1.

Calvin cycle/Pentose phosphate pathway
- (R)-S-Lactoylglutathione <=> Reduced glutathione + Methylglyoxal in the cytosol. Glyoxalase I; Ni-dependent (EC 4.4.1.5), encoded by WP_022796441.1.

Glutathione metabolism
- 2 Reduced glutathione + Hydrogen peroxide => Oxidized glutathione + 2 H2O in the cytosol. Glutathione peridoxase (EC 1.11.1.9), encoded by WP_022796928.1.

Lipids
- NAD+ + 3-Hydroxy-2-methylpropanoate => H+ + NADH + S Methylmalonate semialdehyde in the cytosol. 3 hydroxyacyl CoA dehydrogenase, no gene assigned.
- Acetyl-CoA + 17 H+ + 6 Malonyl-CoA + 12 NADPH => 6 CO2 + 7 CoA + 5 H2O + 12 NADP+ + Tetradecanoate (n-C14:0) in the cytosol. B-ketoacyl synthetase (n-C14:0) (EC 2.3.1.41), encoded by WP_022795422.1 and WP_022795427.1.

Fatty acid elongation
- Acetyl-CoA + 20 H+ + 7 Malonyl-CoA + 14 NADPH => 7 CO2 + 8 CoA + 6 H2O + Hexadecanoate (n-C16:0) + 14 NADP+ in the cytosol. B-ketoacyl synthetase (palmitate, n-C16:0) (EC 2.3.1.85), encoded by WP_022795422.1 and WP_022795427.1.

1 2 Propanediol Catabolism
- CoA + NAD+ + Propanal <=> H+ + NADH + Propanoyl-CoA in the cytosol. Methylmalonate-semialdehyde dehydrogenase (propanol) (EC 1.2.1.87), encoded by WP_022796130.1.

Inositol Metabolism
- CoA + Malonate semialdehyde + NAD+ => Acetyl-CoA + CO2 + NADH in the cytosol. Methylmalonate-semialdehyde dehydrogenase (malonic semialdehyde) (EC 1.2.1.27), encoded by WP_022796130.1.

Sulfur metabolism
- 3 H2O + 3 NADP+ + Methanethiol <=> 4 H+ + Methanesulfonate + 3 NADPH in the cytosol. Metanesulfonate reductase  NADPH2 (EC 1.8.2.2), no gene assigned.
- 3 Menaquinol 8 [cytosol] + 2 H+ [periplasm] + Sulfite [periplasm] => 3 Menaquinone 8 [cytosol] + 3 H2O [periplasm] + Hydrogen sulfide [periplasm]. Sulfite reductase (menaquinol) periplasmic, no gene assigned.

Nicotinate and nicotinamide metabolism
- H+ + Nicotinate + 5-Phospho-alpha-D-ribose 1-diphosphate => Nicotinate D-ribonucleotide + Diphosphate in the cytosol. NAPRTase (EC 2.4.2.11), encoded by WP_022796706.1.

Biomass and maintenance functions
- ATP + H2O => ADP + H+ + Phosphate in the cytosol. Nucleoside-triphosphatase (ATP) (EC 3.6.4.9), encoded by WP_022795932.1 or WP_022796022.1 or WP_022796251.1.
- ATP + H2O => ADP + H+ + Phosphate in the cytosol. ATP maintenance requirement (EC 3.6.1.15, 3.6.1.3, 3.6.1.5), spontaneous (no gene).

Photorespiration/Glyoxylate Degredation
- H+ + Oxalate => CO2 + Formate in the cytosol. Oxalate decarboxylase (EC 4.1.1.2), no gene assigned.

Gluconeogenesis
- H+ + Pyruvate + Lipoamide => CO2 + S-Acetyldihydrolipoamide in the cytosol. Pyruvate dehydrogenase (lipoamide) (EC 1.2.4.1), encoded by WP_022797250.1.
- CoA + S-Acetyldihydrolipoamide <=> Acetyl-CoA + Dihydrolipoamide in the cytosol. Pyruvate dehydrogenase (dihydrolipoamide) reversible (EC 2.3.1.12), no gene assigned.

TCA cycle
- NAD+ + Dihydrolipoamide => H+ + NADH + Lipoamide in the cytosol. Pyruvate dehydrogenase (dihydrolipoamide dehydrogenase) reversible (EC 1.8.1.4), encoded by WP_022795708.1 or WP_022795991.1 or WP_022797250.1.

Phenylalanine metabolism
- H2 + O2 + Phenylacetyl-CoA => 1,2-Dihydroxy-1,2-dihydrophenylacetyl-CoA in the cytosol. Phenylacetyl-CoA oxygenase/reductase, no gene assigned.

NAD Metabolism
- Phosphate + N Ribosylnicotinamide C11H15N2O5 <=> H+ + Nicotinamide + Alpha-D-Ribose 1-phosphate in the cytosol. Purine nucleoside phosphorylase (EC 2.4.2.1), encoded by WP_022795593.1 or WP_022796260.1.

Anaplerotic Reactions
- H2O + Diphosphate => H+ + 2 Phosphate in the cytosol. Inorganic diphosphatase (EC 3.6.1.1), encoded by WP_022795530.1 or WP_022795643.1 or WP_022796276.1.
- H2O + Inorganic triphosphate => H+ + Phosphate + Diphosphate in the cytosol. Inorganic triphosphatase (EC 3.6.1.25), encoded by WP_022795530.1.

Propanoate metabolism
- ATP + Bicarbonate + Propanoyl-CoA => ADP + H+ + (S)-Methylmalonyl-CoA + Phosphate in the cytosol. Propionyl-CoA carboxylase (EC 6.4.1.3), no gene assigned.

Respiration
- ATP + Diphosphate => ADP + Inorganic triphosphate in the cytosol. Polyphosphate kinase, encoded by WP_022795531.1.

Histidine metabolism
- ATP + Alpha-D-Ribose 5-phosphate <=> AMP + H+ + 5-Phospho-alpha-D-ribose 1-diphosphate in the cytosol. Phosphoribosylpyrophosphate synthetase (EC 2.7.6.1), encoded by WP_022795942.1.

Raffinose Metabolism
- H2O + Raffinose => D-Fructose + Melibiose in the cytosol. Raffinose hydrolyzing enzyme (EC 3.2.1.26), encoded by WP_022796846.1.

Alternate Carbon source
- H2O + Raffinose => D-Fructose + Melibiose in the periplasm. Raffinose hydrolase (EC 3.2.1.26), encoded by WP_022796846.1.

Alanine, aspartate and glutamate metabolism
- Pyruvate + L-Serine <=> L-Alanine + Hydroxypyruvate in the cytosol. Serine-pyruvate aminotransferase (EC 2.6.1.51), no gene assigned.

Citric Acid Cycle
- FADH2 + Fumarate => FAD + Succinate in the cytosol. Succinate dehydrogenase (EC 1.3.5.1), no gene assigned.
- ATP + CoA + Succinate <=> ADP + Phosphate + Succinyl-CoA in the cytosol. Succinyl-CoA synthetase (ADP-forming) (EC 6.2.1.5), no gene assigned.

SUC transport
- ATP [cytosol] + H2O [cytosol] + Sucrose [extracellular space] => ADP [cytosol] + H+ [cytosol] + Phosphate [cytosol] + Sucrose [cytosol]. Sucrose transport in via ABC transport, no gene assigned.

Glycine, serine, alanine, and threonine metabolism
- L-Allo-threonine => Acetaldehyde + Glycine in the cytosol. L-allo-Threonine Aldolase (EC 4.1.2.5), encoded by WP_022795320.1.
- L-Threonine => Acetaldehyde + Glycine in the cytosol. Threonine aldolase (EC 4.1.2.5), encoded by WP_022795320.1 or WP_022796523.1.

Thiamine metabolism
- H2O + Thiamin => 4-Amino-5-hydroxymethyl-2-methylpyrimidine + 4-Methyl-5-(2-hydroxyethyl)-thiazole + H+ in the cytosol. Thiaminase (EC 3.5.99.2), encoded by WP_022795369.1.

Tryptophan metabolism
- 2-Oxoglutarate + L-Tryptophan <=> L-Glutamate + Indolepyruvate in the cytosol. Tryptophan transaminase (EC 2.6.1.27), encoded by WP_022795317.1 or WP_022796033.1.

Aminosugar metabolism
- H2O + UDP-N-acetyl-D-glucosamine => N-Acetyl-D-mannosamine + H+ + UDP in the cytosol. UDP-N-acetyl-D-glucosamine 2-epimerase (Hydrolysis) (EC 5.1.3.7), encoded by WP_022795682.1.